Organism: Rattus norvegicus (translated from human by orthology)
Evidence: text mining, prediction, high-throughput screens or automatic expansion of pathway diagrams; not curated as such by hand

Text-mined or predicted regulation:
1. Nfat5 (Nuclear factor of activated T-cells 5) induces transcription of [this gene product] [ExTRI; PMID 17556390, 24771694]
2. E2f4 regulates transcription of [this gene product] [HTRIdb, PAZAR, DoRothEA confidence D; PMID 17531812]
3. Nr5a1 (Steroidogenic factor 1) induces transcription of [this gene product] [ExTRI; PMID 12697720]
4. Transcription factors without a cited paper, each regulates transcription of [this gene product]: A0A8I5ZMQ8, A6KC47, Esr1, Ets1, Fos, Foxa1, Gata3, Hnf4a, Tfap2c, Zfp263 [PAZAR, DoRothEA confidence D]; A6HID6, Rara, Smad3, Smad4, Sp1 [RegNetwork, TRED, DoRothEA confidence D]

Target: A0A8I6AEH6
Identifier: A0A8I6AEH6